One subsystem of Path2Models BMID000000142102, a genome-scale metabolic model of Encephalitozoon hellem (strain ATCC 50504): 1 reaction and 1 gene.
The model assigns no subsystems; reactions are grouped by the KEGG pathway of their KEGG reaction, so a group may be only a fragment of its pathway. Arrows are two-way because the pipeline did not curate directions.

1. (5-Glutamyl)-peptide:amino-acid 5-glutamyltransferase, EC 2.3.2.2
   H(+) + an L-amino acid + leukotriene C4 <=> 5-L-glutamyl amino acid + leukotriene D4  (intracellular)
   Genes: EHEL_051350

Subsystem: Arachidonic acid metabolism